Path2Models BMID000000141993: One carbon pool by folate
Organism: Rhodococcus opacus (strain B4)
28 reactions and 41 genes.
The model assigns no subsystems; reactions are grouped by the KEGG pathway of their KEGG reaction, so a group may be only a fragment of its pathway. Arrows are two-way because the pipeline did not curate directions.

- H(+) + (6R)-5,10-methylenetetrahydrofolate + dUMP + NADPH <=> dTMP + NADP(+) + (6S)-5,6,7,8-tetrahydrofolate in the intracellular. 5,10-methylenetetrahydrofolate,NADPH:dUMP C-methyltransferase (EC 2.1.1.148), encoded by ROP_67320 or MetaCyc_GH0Q_6782_MONOMER.
- (6R)-5,10-methylenetetrahydrofolate + dUMP <=> dTMP + dihydrofolate(2-) in the intracellular. 5,10-Methylenetetrahydrofolate:dUMP C-methyltransferase (EC 2.1.1.45), encoded by ROP_19620 or MetaCyc_GH0Q_1986_MONOMER.
- H(+) + NADH(2-) + dihydrofolate(2-) <=> (6S)-5,6,7,8-tetrahydrofolate + NAD(+) in the intracellular. 5,6,7,8-tetrahydrofolate:NAD+ oxidoreductase (EC 1.5.1.3), encoded by ROP_19630.
- H(+) + NADH(2-) + folate <=> dihydrofolate(2-) + NAD(+) in the intracellular. dihydrofolate:NAD+ oxidoreductase (EC 1.5.1.3), encoded by ROP_19630.
- H(+) + dihydrofolate(2-) + NADPH <=> NADP(+) + (6S)-5,6,7,8-tetrahydrofolate in the intracellular. 5,6,7,8-tetrahydrofolate:NADP+ oxidoreductase (EC 1.5.1.3), encoded by ROP_19630 or MetaCyc_GH0Q_1987_MONOMER.
- H(+) + NADPH + folate <=> dihydrofolate(2-) + NADP(+) in the intracellular. dihydrofolate:NADP+ oxidoreductase (EC 1.5.1.3), encoded by ROP_19630.
- H(+) + (6R)-5,10-methylenetetrahydrofolate + NADPH <=> 5-methyltetrahydrofolate(2-) + NADP(+) in the intracellular. 5-methyltetrahydrofolate:NADP+ oxidoreductase (EC 1.5.1.20, 1.7.99.5), encoded by ROP_08330.
- L-methionine zwitterion + (6S)-5,6,7,8-tetrahydrofolate <=> homocysteine zwitterion + 5-methyltetrahydrofolate(2-) in the intracellular. 5-Methyltetrahydrofolate:L-homocysteine S-methyltransferase (EC 2.1.1.13, 2.1.1.14), encoded by ROP_05970 or ROP_18390 or ROP_30380 or ROP_30410 or MetaCyc_GH0Q_596_MONOMER.
- H(+) + NADH(2-) + (6R)-5,10-methylenetetrahydrofolate <=> 5-methyltetrahydrofolate(2-) + NAD(+) in the intracellular. 5-methyltetrahydrofolate:NAD+ oxidoreductase (EC 1.5.1.20), encoded by ROP_08330 or MetaCyc_GH0Q_838_MONOMER.
- 2 H(+) + 2 reduced ferredoxin + (6R)-5,10-methylenetetrahydrofolate <=> 2 oxidized ferredoxin + 5-methyltetrahydrofolate(2-) in the intracellular. 5-methyltetrahydrofolate:ferredoxin oxidoreductase (EC 1.5.7.1), encoded by ROP_08330.
- H(+) + 5-methyltetrahydrofolate(2-) + dimethyl sulfide <=> trimethylsulfonium + (6S)-5,6,7,8-tetrahydrofolate in the intracellular. Trimethylsulfonium:tetrahydrofolate N-methyltransferase (EC 2.1.1.19), no gene assigned.
- H(+) + N(2)-formyl-N(1)-(5-phospho-D-ribosyl)glycinamide(2-) + (6S)-5,6,7,8-tetrahydrofolate <=> 10-formyltetrahydrofolate(2-) + N(1)-(5-phospho-D-ribosyl)glycinamide(1-) in the intracellular. 10-Formyltetrahydrofolate:5'-phosphoribosylglycinamide formyltransferase (EC 2.1.2.2), encoded by ROP_19590 or ROP_56470 or ROP_56480 or MetaCyc_GH0Q_1983_MONOMER or MetaCyc_GH0Q_5690_MONOMER.
- 10-formyltetrahydrofolate(2-) + 5-amino-1-(5-phospho-D-ribosyl)imidazole-4-carboxamide(2-) <=> 5-formamido-1-(5-phospho-D-ribosyl)imidazole-4-carboxamide(2-) + (6S)-5,6,7,8-tetrahydrofolate in the intracellular. 10-Formyltetrahydrofolate:5'-phosphoribosyl-5-amino-4-imidazolecarboxamide formyltransferase (EC 2.1.2.3), encoded by ROP_56480 or ROP_19590 or ROP_56470 or MetaCyc_GH0Q_5691_MONOMER.
- (6R)-5,10-methylenetetrahydrofolate + H2O + glycine <=> L-serine + (6S)-5,6,7,8-tetrahydrofolate in the intracellular. 5,10-Methylenetetrahydrofolate:glycine hydroxymethyltransferase (EC 2.1.2.1), encoded by ROP_14970 or ROP_23460 or ROP_26570 or ROP_59210 or ROP_08750 or ROP_26550 or MetaCyc_GH0Q_1517_MONOMER or MetaCyc_GH0Q_2372_MONOMER or MetaCyc_GH0Q_2683_MONOMER or MetaCyc_GH0Q_5967_MONOMER.
- NH4(+) + dihydrolipoylprotein + (6R)-5,10-methylenetetrahydrofolate <=> (6S)-5,6,7,8-tetrahydrofolate + S(8)-aminomethyldihydrolipoylprotein in the intracellular. S-aminomethyldihydrolipoylprotein:(6S)-tetrahydrofolate aminomethyltransferase (ammonia-forming) (EC 2.1.2.10), encoded by ROP_08750 or ROP_26550 or ROP_14970 or ROP_23460 or ROP_26570 or ROP_59210.
- H2O + 10-formyltetrahydrofolate(2-) <=> H(+) + formate + (6S)-5,6,7,8-tetrahydrofolate in the intracellular. 10-Formyltetrahydrofolate amidohydrolase (EC 3.5.1.10), encoded by ROP_14950 or ROP_17670 or MetaCyc_GH0Q_1515_MONOMER or MetaCyc_GH0Q_1791_MONOMER.
- ATP + formate + (6S)-5,6,7,8-tetrahydrofolate <=> 10-formyltetrahydrofolate(2-) + ADP + phosphate in the intracellular. Formate:tetrahydrofolate ligase (ADP-forming) (EC 3.5.4.9, 6.3.4.3), encoded by ROP_19590 or ROP_56470 or ROP_56480 or MetaCyc_GH0Q_1514_MONOMER.
- H2O + (6R)-5,10-methenyltetrahydrofolate <=> H(+) + 10-formyltetrahydrofolate(2-) in the intracellular. 5,10-Methenyltetrahydrofolate 5-hydrolase (decyclizing) (EC 3.5.4.9, 6.3.4.3), encoded by ROP_14940 or ROP_62930 or MetaCyc_GH0Q_1514_MONOMER.
- (6S)-5,6,7,8-tetrahydrofolate + N-formylmethionyl-tRNA(fMet) <=> 10-formyltetrahydrofolate(2-) + Met-tRNA(Met) in the intracellular. 10-Formyltetrahydrofolate:L-methionyl-tRNA N-formyltransferase (EC 2.1.2.9), encoded by ROP_48100 or ROP_69440.
- H2O + N(1)-(5-phospho-D-ribosyl)glycinamide(1-) + (6R)-5,10-methenyltetrahydrofolate <=> 2 H(+) + N(2)-formyl-N(1)-(5-phospho-D-ribosyl)glycinamide(2-) + (6S)-5,6,7,8-tetrahydrofolate in the intracellular. R04326 (EC 2.1.2.2), encoded by ROP_19590 or ROP_56470.
- 2 H(+) + 2 NADH(2-) + folate <=> (6S)-5,6,7,8-tetrahydrofolate + 2 NAD(+) in the intracellular. 5,6,7,8-tetrahydrofolate:NAD+ oxidoreductase (EC 1.5.1.3), encoded by ROP_19630.
- (6R)-5,10-methylenetetrahydrofolate + NAD(+) <=> NADH(2-) + (6R)-5,10-methenyltetrahydrofolate in the intracellular. 5,10-methylenetetrahydrofolate:NAD+ oxidoreductase (EC 1.5.1.15, 1.5.1.5), encoded by ROP_14940 or ROP_62930 or MetaCyc_GH0Q_1514_MONOMER.
- (6R)-5,10-methylenetetrahydrofolate + NADP(+) <=> (6R)-5,10-methenyltetrahydrofolate + NADPH in the intracellular. 5,10-methylenetetrahydrofolate:NADP+ oxidoreductase (EC 1.5.1.5), encoded by ROP_14940 or ROP_62930 or MetaCyc_GH0Q_1514_MONOMER or MetaCyc_GH0Q_6339_MONOMER.
- H(+) + ATP + 5-Formyltetrahydrofolate <=> H(+) + (6R)-5,10-methenyltetrahydrofolate + ADP + phosphate in the intracellular. 5-Formyltetrahydrofolate cyclo-ligase (ADP-forming) (EC 6.3.3.2), encoded by ROP_56960.
- H2O + (6R)-5,10-methenyltetrahydrofolate <=> H(+) + 5-Formyltetrahydrofolate in the intracellular. S-Aminomethyldihydrolipoylprotein:(6S)-tetrahydrofolate aminomethyltransferase (ammonia-forming) (EC 2.1.2.10), encoded by ROP_08750 or ROP_26550.
- 2 H(+) + 2 NADPH + folate <=> 2 NADP(+) + (6S)-5,6,7,8-tetrahydrofolate in the intracellular. 5,6,7,8-tetrahydrofolate:NADP+ oxidoreductase (EC 1.5.1.3), encoded by ROP_19630.
- L-glutamate + 5-formimidoyltetrahydrofolate(2-) <=> N-formimidoyl-L-glutamate(1-) + (6S)-5,6,7,8-tetrahydrofolate in the intracellular. 5-Formiminotetrahydrofolate:L-glutamate N-formiminotransferase (EC 2.1.2.5, 4.3.1.4), encoded by ROP_47370.
- D-alanine zwitterion + (6R)-5,10-methylenetetrahydrofolate + H2O <=> 2-methylserine zwitterion + (6S)-5,6,7,8-tetrahydrofolate in the intracellular. 5,10-Methylenetetrahydrofolate:D-alanine 2-hydroxymethyltransferase (EC 2.1.2.7), encoded by ROP_08750 or ROP_14970 or ROP_23460 or ROP_26550 or ROP_26570 or ROP_59210.

Genes: ROP_19590, ROP_56470, ROP_56480, MetaCyc_GH0Q_1983_MONOMER, MetaCyc_GH0Q_5690_MONOMER, MetaCyc_GH0Q_5691_MONOMER, ROP_67320, MetaCyc_GH0Q_6782_MONOMER, ROP_19620, MetaCyc_GH0Q_1986_MONOMER, ROP_14970, ROP_23460, ROP_26570, ROP_59210, ROP_08750, ROP_26550, MetaCyc_GH0Q_1517_MONOMER, MetaCyc_GH0Q_2372_MONOMER, MetaCyc_GH0Q_2683_MONOMER, MetaCyc_GH0Q_5967_MONOMER, ROP_05970, ROP_18390, ROP_30380, ROP_30410, MetaCyc_GH0Q_596_MONOMER, ROP_14950, ROP_17670, MetaCyc_GH0Q_1515_MONOMER, MetaCyc_GH0Q_1791_MONOMER, ROP_19630, MetaCyc_GH0Q_1987_MONOMER, ROP_08330, MetaCyc_GH0Q_838_MONOMER, ROP_14940, ROP_62930, MetaCyc_GH0Q_1514_MONOMER, MetaCyc_GH0Q_6339_MONOMER, ROP_56960, ROP_48100, ROP_69440, ROP_47370